DUMP biosynthesis in Gluconacetobacter azotocaptans

Class: Pyrimidine metabolism. Proteins placed by automatic annotation (unreviewed entries).

Sub-pathway: dUMP from dCTP (dUTP route)
Step 1 of 2: dCTP deaminase (EC 3.5.4.13). Genes: dcd (HLH34_10970, A0A7W4JTC3)
  dCTP + H2O + H(+) = dUTP + NH4(+) [RHEA:22680]
Step 2 of 2: dUTP diphosphatase (EC 3.6.1.23). Genes: dut (HLH34_11920, A0A7W4JTP3)
  dUTP + H2O = dUMP + diphosphate + H(+) [RHEA:10248]
